A KEGG organism pathway
Organism: Rickettsia peacockii (Prokaryotes > Bacteria > Alphaproteobacteria > Rickettsia)
Genes are placed on KEGG's reference pathway by orthology. The organism may not use every step.

## Reactions
* Cys-Gly => Glycine + L-Cysteine. Cys-Gly + H2O <=> L-Cysteine + Glycine (R00899, EC 3.4.11.1). Catalysed by leucyl aminopeptidase: RPR_03940.
* RX + Glutathione => R-S-Glutathione. RX + Glutathione <=> Halide + R-S-Glutathione (R03522, EC 2.5.1.18). Catalysed by glutathione S-transferase: RPR_00205.
* R-S-Cysteinylglycine => S-Substituted L-cysteine + Glycine. R-S-Cysteinylglycine + H2O <=> S-Substituted L-cysteine + Glycine (R04951, EC 3.4.11.1). Catalysed by leucyl aminopeptidase: RPR_03940.
* NADP+ => NADPH. Isocitrate + NADP+ <=> 2-Oxoglutarate + CO2 + NADPH + H+ (R00267, EC 1.1.1.42). Catalysed by isocitrate dehydrogenase: RPR_02250.

Name of this pathway: Glutathione metabolism - Rickettsia peacockii
KEGG pathway rpk00480
Class: Metabolism > Metabolism of other amino acids
